One subsystem of Path2Models BMID000000141467, a genome-scale metabolic model of Takifugu rubripes: 29 reactions and 23 genes.
The model assigns no subsystems; reactions are grouped by the KEGG pathway of their KEGG reaction, so a group may be only a fragment of its pathway. Arrows are two-way because the pipeline did not curate directions.

reaction | equation | compartment | EC | gene rule | PMID
Palmitoyl-CoA hydrolase | H2O + palmitoyl-CoA <-> H(+) + palmitate + CoA | intracellular | 3.1.2.2, 3.1.2.22 | ppt2b or ppt1 or LOC101070226 or acot7 or acsl1a or acsl4a or acsl6 or acsbg2 or acsl5 or acsl3b | -
R07953 | CoA + (6Z,9Z,12Z,15Z,18Z)-3-Oxotetracosapenta-6,9,12,15,18-enoyl-CoA <-> acetyl-CoA(4-) + (4Z,7Z,10Z,13Z,16Z)-Docosapentaenoyl-CoA | intracellular | 2.3.1.16 | acaa1 | -
R07937 | CoA + (6Z,9Z,12Z,15Z,18Z,21Z)-3-Oxotetracosahexa-6,9,12,15,18,21-enoyl-CoA <-> acetyl-CoA(4-) + (4Z,7Z,10Z,13Z,16Z,19Z)-Docosahexaenoyl-CoA | intracellular | 2.3.1.16, 2.8.3.8 | acaa1 | -
R08180 | H2O + (4Z,7Z,10Z,13Z,16Z,19Z)-Docosahexaenoyl-CoA <-> 2 H(+) + CoA + (4Z,7Z,10Z,13Z,16Z,19Z)-docosahexaenoate | intracellular | 3.1.2.1, 3.1.2.2 | LOC101070226 or acot7 | -
R07952 | H(+) + NADH(2-) + (6Z,9Z,12Z,15Z,18Z)-3-Oxotetracosapenta-6,9,12,15,18-enoyl-CoA <-> NAD(+) + (6Z,9Z,12Z,15Z,18Z)-3-Hydroxytetracosapenta-6,9,12,15,18-enoyl-CoA | intracellular | 1.1.1.211 | hadhab | -
R07951 | H2O + (2E,6Z,9Z,12Z,15Z,18Z)-Tetracosahexa-2,6,9,12,15,18-enoyl-CoA <-> (6Z,9Z,12Z,15Z,18Z)-3-Hydroxytetracosapenta-6,9,12,15,18-enoyl-CoA | intracellular | 4.2.1.- | hadhab | -
R07765 | H(+) + NADH(2-) + (2E)-Octadecenoyl-[acp] <-> Octadecanoyl-[acyl-carrier protein] + NAD(+) | intracellular | 1.3.1.93 | tecrb or tecra or pecr | -
Acyl-[acyl-carrier-protein],hydrogen-donor:oxygen oxidoreductase | Oleoyl-[acyl-carrier protein] + 2 H2O + an oxidized electron acceptor <-> Octadecanoyl-[acyl-carrier protein] + AH2 + dioxygen | intracellular | 1.14.19.2 | scd or scdb | -
steroyl-CoA,hydrogen-donor:oxygen oxidoreductase | 2 H(+) + 2 ferrocytochrome b5 + stearoyl-CoA(4-) + dioxygen <-> 2 ferricytochrome b5 + 2 H2O + oleoyl-CoA(4-) | intracellular | 1.14.19.1 | scd or scdb | -
Oleoyl-CoA hydrolase | H2O + oleoyl-CoA(4-) <-> H(+) + CoA + oleate | intracellular | 3.1.2.-, 3.1.2.2, 3.1.2.20 | LOC101070226 or acot7 | -
R07936 | H(+) + NADH(2-) + (6Z,9Z,12Z,15Z,18Z,21Z)-3-Oxotetracosahexa-6,9,12,15,18,21-enoyl-CoA <-> NAD(+) + (6Z,9Z,12Z,15Z,18Z,21Z)-3-Hydroxytetracosahexa-6,9,12,15,18,21- enoyl-CoA | intracellular | 1.1.1.211 | hadhab | -
R07935 | H2O + (2E,6Z,9Z,12Z,15Z,18Z,21Z)-Tetracosahepta-2,6,9,12,15,18,21-enoyl- CoA <-> (6Z,9Z,12Z,15Z,18Z,21Z)-3-Hydroxytetracosahexa-6,9,12,15,18,21- enoyl-CoA | intracellular | 4.2.1.-, 4.2.1.74 | hadhab | -
R07950 | FAD + (6Z,9Z,12Z,15Z,18Z)-Tetracosapentaenoyl-CoA <-> FADH2 + (2E,6Z,9Z,12Z,15Z,18Z)-Tetracosahexa-2,6,9,12,15,18-enoyl-CoA | intracellular | 1.3.3.6 | acox3 | -
Icosanoyl-CoA hydrolase | H(+) + CoA + arachidate <-> icosanoyl-CoA(4-) + H2O | intracellular | 3.1.2.2 | LOC101070226 or acot7 | -
Linoleoyl-CoA hydrolase | H2O + linoleoyl-CoA(4-) <-> H(+) + CoA + linoleate | intracellular | 3.1.2.-, 3.1.2.2 | LOC101070226 or acot7 | -
R08183 | H2O + arachidonoyl-CoA(4-) <-> H(+) + CoA + arachidonate | intracellular | 3.1.2.2, 3.1.2.20 | LOC101070226 or acot7 | -
R08182 | H(+) + CoA + all-cis-icosa-8,11,14-trienoate <-> dihomo γ-linolenoyl-CoA + H2O | intracellular | 3.1.2.2 | LOC101070226 or acot7 | -
R08181 | H2O + gamma-linolenoyl-CoA(4-) <-> H(+) + CoA + gamma-linolenate | intracellular | 3.1.2.2 | LOC101070226 or acot7 | -
R08179 | H(+) + CoA + all-cis-5,8,11,14,17-icosapentaenoate <-> eicosapentaenoyl-CoA + H2O | intracellular | 3.1.2.2 | LOC101070226 or acot7 | -
R08178 | H2O + α-linolenoyl-CoA <-> H(+) + CoA + alpha-linolenate | intracellular | 3.1.2.2 | LOC101070226 or acot7 | -
R07758 | H(+) + malonyl-CoA(5-) + palmitoyl-CoA <-> CoA + CO(2) + 3-oxooctadecanoyl-CoA(4-) | intracellular | 2.3.1.199 | elovl6 | -
R07759 | H(+) + 3-oxooctadecanoyl-CoA(4-) + NADPH <-> 3-hydroxyoctadecanoyl-CoA(4-) + NADP(+) | intracellular | 1.1.1.-, 1.1.1.211, 1.1.1.330 | hsd17b12a | -
R07760 | H2O + trans-2-octadecenoyl-CoA(4-) <-> 3-hydroxyoctadecanoyl-CoA(4-) | intracellular | 4.2.1.-, 4.2.1.134, 4.2.1.17, 4.2.1.74 | hacd2 or hacd1 | -
R07763 | H(+) + 3-Oxostearoyl-[acp] + NADPH <-> 3-Hydroxyoctadecanoyl-[acp] + NADP(+) | intracellular | 1.1.1.100 | hsd17b12a | -
R07764 | H2O + (2E)-Octadecenoyl-[acp] <-> 3-Hydroxyoctadecanoyl-[acp] | intracellular | 4.2.1.134 | hacd2 or hacd1 | -
R07761 | H(+) + NADPH + trans-2-octadecenoyl-CoA(4-) <-> stearoyl-CoA(4-) + NADP(+) | intracellular | 1.3.1.-, 1.3.1.38 | tecrb or tecra or pecr | -
Stearoyl-CoA hydrolase | H2O + stearoyl-CoA(4-) <-> H(+) + CoA + stearate | intracellular | 3.1.2.2, 3.1.2.20 | LOC101070226 or acot7 | -
R07762 | CO(2) + 3-Oxostearoyl-[acp] + holo-[acyl-carrier protein] <-> carboxyacetyl-[acyl-carrier protein] + palmitoyl-[acyl-carrier protein] | intracellular | 2.3.1.179, 2.3.1.199, 2.3.1.41 | LOC101075383 or elovl6 | -
R07934 | FAD + (6Z,9Z,12Z,15Z,18Z,21Z)-Tetracosahexaenoyl-CoA <-> FADH2 + (2E,6Z,9Z,12Z,15Z,18Z,21Z)-Tetracosahepta-2,6,9,12,15,18,21-enoyl- CoA | intracellular | 1.3.3.6 | acox3 | -

Subsystem: Biosynthesis of unsaturated fatty acids